Organism: Brassica napus
Source: MapMan bin assignment (PLAZA 5.0)

Genes assigned to this bin (6):
C06p15780, C03p92210, A08p01030, C07p16100, A05p17670, A07p10460

MapMan bin: RNA biosynthesis > RNA polymerase II-dependent transcription > transcription co-activation > MEDIATOR complex > middle module > component MED9
Identifier: 15.3.4.4.2.3
Parent bin: RNA biosynthesis > RNA polymerase II-dependent transcription > transcription co-activation > MEDIATOR complex > middle module
